DUMP biosynthesis in Sinimarinibacterium flocculans

Class: Pyrimidine metabolism. Proteins placed by automatic annotation (unreviewed entries).

Sub-pathway: dUMP from dCTP (dUTP route)
Step 1 of 2: dCTP deaminase (EC 3.5.4.13). Genes: dcd (C8D93_105216, A0A318E7W3)
  dCTP + H2O + H(+) = dUTP + NH4(+) [RHEA:22680]
Step 2 of 2: dUTP diphosphatase (EC 3.6.1.23). Genes: dut (C8D93_102533, A0A318EG69)
  dUTP + H2O = dUMP + diphosphate + H(+) [RHEA:10248]
